Organism: Gossypium hirsutum
Source: MapMan bin assignment (PLAZA 5.0)

Genes assigned to this bin (2):
- Gohir.D03G061100
- Gohir.A02G108700

MapMan bin: Vesicle trafficking > post-Golgi trafficking > target membrane fusion > regulation > regulatory protein (VPS45)
Identifier: 22.3.5.2.1
Parent bin: Vesicle trafficking > post-Golgi trafficking > target membrane fusion > regulation
